Purine metabolism - Thioalkalivibrio sulfidiphilus
KEGG pathway tgr00230
Organism: Thioalkalivibrio sulfidiphilus (Prokaryotes > Bacteria > other Gammaproteobacteria > Thioalkalivibrio)
Projected from a reference pathway through KEGG orthologs, so not all of it need apply to this organism.
Class: Metabolism > Nucleotide metabolism

De novo purine biosynthesis, PRPP + glutamine => IMP (module M00048, complete in this genome):
(1) 5-Phospho-alpha-D-ribose 1-diphosphate + L-Glutamine => 5-Phosphoribosylamine. 5-Phosphoribosylamine + Diphosphate + L-Glutamate <=> L-Glutamine + 5-Phospho-alpha-D-ribose 1-diphosphate + H2O (R01072, EC 2.4.2.14). Catalysed by amidophosphoribosyltransferase: Tgr7_1259.
(2) 5-Phosphoribosylamine => 5'-Phosphoribosylglycinamide. ATP + 5-Phosphoribosylamine + Glycine <=> ADP + Orthophosphate + 5'-Phosphoribosylglycinamide (R04144, EC 6.3.4.13). Catalysed by phosphoribosylamine---glycine ligase: Tgr7_0360.
(3) 5'-Phosphoribosylglycinamide => 5'-Phosphoribosyl-N-formylglycinamide. 10-Formyltetrahydrofolate + 5'-Phosphoribosylglycinamide <=> Tetrahydrofolate + 5'-Phosphoribosyl-N-formylglycinamide (R04325, EC 2.1.2.2). Catalysed by phosphoribosylglycinamide formyltransferase 1: Tgr7_2254. Alternatively: Formate + ATP + 5'-Phosphoribosylglycinamide <=> ADP + Orthophosphate + 5'-Phosphoribosyl-N-formylglycinamide (R06974, EC 6.3.1.21). Catalysed by phosphoribosylglycinamide formyltransferase 2: Tgr7_3291.
(4) 5'-Phosphoribosyl-N-formylglycinamide => 2-(Formamido)-N1-(5'-phosphoribosyl)acetamidine. ATP + 5'-Phosphoribosyl-N-formylglycinamide + L-Glutamine + H2O <=> ADP + Orthophosphate + 2-(Formamido)-N1-(5'-phosphoribosyl)acetamidine + L-Glutamate (R04463, EC 6.3.5.3). Catalysed by phosphoribosylformylglycinamidine synthase: Tgr7_1501.
(5) 2-(Formamido)-N1-(5'-phosphoribosyl)acetamidine => Aminoimidazole ribotide. ATP + 2-(Formamido)-N1-(5'-phosphoribosyl)acetamidine <=> ADP + Orthophosphate + Aminoimidazole ribotide (R04208, EC 6.3.3.1). Catalysed by phosphoribosylformylglycinamidine cyclo-ligase: Tgr7_2253.
(6) Aminoimidazole ribotide => 5-Carboxyamino-1-(5-phospho-D-ribosyl)imidazole. ATP + Aminoimidazole ribotide + HCO3- <=> ADP + Orthophosphate + 5-Carboxyamino-1-(5-phospho-D-ribosyl)imidazole (R07404, EC 6.3.4.18). Catalysed by 5-(carboxyamino)imidazole ribonucleotide synthase: Tgr7_2884.
(7) 5-Carboxyamino-1-(5-phospho-D-ribosyl)imidazole <=> 1-(5-Phospho-D-ribosyl)-5-amino-4-imidazolecarboxylate (R07405, EC 5.4.99.18). Catalysed by 5-(carboxyamino)imidazole ribonucleotide mutase: Tgr7_2885.
(8) 1-(5-Phospho-D-ribosyl)-5-amino-4-imidazolecarboxylate <=> 1-(5'-Phosphoribosyl)-5-amino-4-(N-succinocarboxamide)-imidazole. ATP + 1-(5-Phospho-D-ribosyl)-5-amino-4-imidazolecarboxylate + L-Aspartate <=> ADP + Orthophosphate + 1-(5'-Phosphoribosyl)-5-amino-4-(N-succinocarboxamide)-imidazole (R04591, EC 6.3.2.6). Catalysed by phosphoribosylaminoimidazole-succinocarboxamide synthase: Tgr7_2886.
(9) 1-(5'-Phosphoribosyl)-5-amino-4-(N-succinocarboxamide)-imidazole <=> 1-(5'-Phosphoribosyl)-5-amino-4-imidazolecarboxamide. 1-(5'-Phosphoribosyl)-5-amino-4-(N-succinocarboxamide)-imidazole <=> Fumarate + 1-(5'-Phosphoribosyl)-5-amino-4-imidazolecarboxamide (R04559, EC 4.3.2.2). Catalysed by adenylosuccinate lyase: Tgr7_1849.
(10) 1-(5'-Phosphoribosyl)-5-amino-4-imidazolecarboxamide => 1-(5'-Phosphoribosyl)-5-formamido-4-imidazolecarboxamide. 10-Formyltetrahydrofolate + 1-(5'-Phosphoribosyl)-5-amino-4-imidazolecarboxamide <=> Tetrahydrofolate + 1-(5'-Phosphoribosyl)-5-formamido-4-imidazolecarboxamide (R04560, EC 2.1.2.3). Catalysed by phosphoribosylaminoimidazolecarboxamide formyltransferase / IMP cyclohydrolase: Tgr7_0361.
(11) 1-(5'-Phosphoribosyl)-5-formamido-4-imidazolecarboxamide <=> IMP. IMP + H2O <=> 1-(5'-Phosphoribosyl)-5-formamido-4-imidazolecarboxamide (R01127, EC 3.5.4.10). Catalysed by phosphoribosylaminoimidazolecarboxamide formyltransferase / IMP cyclohydrolase: Tgr7_0361.

Guanine ribonucleotide biosynthesis, IMP => GDP,GTP (module M00050, complete in this genome):
(1) IMP => Xanthosine 5'-phosphate. IMP + NAD+ + H2O <=> Xanthosine 5'-phosphate + NADH + H+ (R01130, EC 1.1.1.205). Catalysed by IMP dehydrogenase: Tgr7_1035.
(2) Xanthosine 5'-phosphate => GMP. ATP + Xanthosine 5'-phosphate + Ammonia <=> AMP + Diphosphate + GMP (R01230, EC 6.3.5.2). Catalysed by GMP synthase (glutamine-hydrolysing): Tgr7_1036. Alternatively: ATP + Xanthosine 5'-phosphate + L-Glutamine + H2O <=> AMP + Diphosphate + GMP + L-Glutamate (R01231, EC 6.3.5.2). Catalysed by GMP synthase (glutamine-hydrolysing): Tgr7_1036.
(3) GMP <=> GDP. ATP + GMP <=> ADP + GDP (R00332, EC 2.7.4.8). Catalysed by guanylate kinase: Tgr7_3187.
(4) GDP <=> GTP. ATP + GDP <=> ADP + GTP (R00330, EC 2.7.4.6). Catalysed by nucleoside-diphosphate kinase: Tgr7_2052.

Adenine ribonucleotide biosynthesis, IMP => ADP,ATP (module M00049, complete in this genome):
(1) IMP => N6-(1,2-Dicarboxyethyl)-AMP. GTP + IMP + L-Aspartate <=> GDP + Orthophosphate + N6-(1,2-Dicarboxyethyl)-AMP (R01135, EC 6.3.4.4). Catalysed by adenylosuccinate synthase: Tgr7_0903.
(2) N6-(1,2-Dicarboxyethyl)-AMP => AMP. N6-(1,2-Dicarboxyethyl)-AMP <=> Fumarate + AMP (R01083, EC 4.3.2.2). Catalysed by adenylosuccinate lyase: Tgr7_1849.
(3) AMP <=> ADP. ATP + AMP <=> 2 ADP (R00127, EC 2.7.4.3). Catalysed by adenylate kinase: Tgr7_0354, Tgr7_2713.
(4) ADP <=> ATP. ATP + NDP <=> ADP + Nucleoside triphosphate (R00331, EC 2.7.4.6). Catalysed by nucleoside-diphosphate kinase: Tgr7_2052.

Deoxyribonucleotide biosynthesis, ADP/GDP/CDP/UDP => dATP/dGTP/dCTP/dUTP (module M00053, complete in this genome):
(1) ADP => dADP. dADP + Thioredoxin disulfide + H2O <=> Thioredoxin + ADP (R02017, EC 1.17.4.1). Catalysed by ribonucleoside-diphosphate reductase alpha chain: Tgr7_2615, Tgr7_2673; ribonucleoside-diphosphate reductase beta chain: Tgr7_2614.
(2) dADP <=> dATP. ATP + dADP <=> ADP + dATP (R01137, EC 2.7.4.6). Catalysed by nucleoside-diphosphate kinase: Tgr7_2052.
(3) New starting compound: GDP => dGDP. dGDP + Thioredoxin disulfide + H2O <=> GDP + Thioredoxin (R02019, EC 1.17.4.1). Catalysed by ribonucleoside-diphosphate reductase alpha chain: Tgr7_2615, Tgr7_2673; ribonucleoside-diphosphate reductase beta chain: Tgr7_2614.
(4) dGDP <=> dGTP. ATP + dGDP <=> ADP + dGTP (R01857, EC 2.7.4.6). Catalysed by nucleoside-diphosphate kinase: Tgr7_2052.
(5) New starting compound: CDP => dCDP. dCDP + Thioredoxin disulfide + H2O <=> Thioredoxin + CDP (R02024, EC 1.17.4.1). Catalysed by ribonucleoside-diphosphate reductase alpha chain: Tgr7_2615, Tgr7_2673; ribonucleoside-diphosphate reductase beta chain: Tgr7_2614.
(6) dCDP => dCTP. ATP + dCDP <=> ADP + dCTP (R02326, EC 2.7.4.6). Catalysed by nucleoside-diphosphate kinase: Tgr7_2052.
(7) New starting compound: UDP => dUDP. dUDP + Thioredoxin disulfide + H2O <=> Thioredoxin + UDP (R02018, EC 1.17.4.1). Catalysed by ribonucleoside-diphosphate reductase alpha chain: Tgr7_2615, Tgr7_2673; ribonucleoside-diphosphate reductase beta chain: Tgr7_2614.
(8) dUDP => dUTP. ATP + dUDP <=> ADP + dUTP (R02331, EC 2.7.4.6). Catalysed by nucleoside-diphosphate kinase: Tgr7_2052.

Adenine ribonucleotide degradation, AMP => Urate (module M00958, partly present):
(1) AMP => IMP. Reaction R00181. No gene is listed for this step.
(2) IMP => Inosine. IMP + H2O <=> Inosine + Orthophosphate (R01126, EC 3.1.3.5, 3.1.3.-). Catalysed by 5'/3'-nucleotidase: Tgr7_1432; 5'-nucleotidase / UDP-sugar diphosphatase: Tgr7_2431; GMP/IMP 5'-nucleotidase: Tgr7_2930.
(3) From the substrate of step 1: AMP => Adenosine. AMP + H2O <=> Adenosine + Orthophosphate (R00183, EC 3.1.3.5). Catalysed by 5'/3'-nucleotidase: Tgr7_1432; 5'-nucleotidase / UDP-sugar diphosphatase: Tgr7_2431.
(4) Adenosine => Inosine. Adenosine + H2O <=> Inosine + Ammonia (R01560, EC 3.5.4.4). Catalysed by purine-nucleoside/S-methyl-5'-thioadenosine phosphorylase / adenosine deaminase: Tgr7_0816.
(5) Inosine <=> Hypoxanthine. Inosine + Orthophosphate <=> Hypoxanthine + alpha-D-Ribose 1-phosphate (R01863, EC 2.4.2.1). Catalysed by purine-nucleoside/S-methyl-5'-thioadenosine phosphorylase / adenosine deaminase: Tgr7_0816; purine/pyrimidine-nucleoside phosphorylase: Tgr7_0015.
(6) Hypoxanthine => Xanthine. Reaction R01768 or R01769. No gene is listed for this step.
(7) Xanthine => Urate. Reaction R02103 or R02107. No gene is listed for this step.

Guanine ribonucleotide degradation, GMP => Urate (module M00959, partly present):
(1) GMP => Guanosine. GMP + H2O <=> Guanosine + Orthophosphate (R01227, EC 3.1.3.5, 3.1.3.-). Catalysed by 5'/3'-nucleotidase: Tgr7_1432; 5'-nucleotidase / UDP-sugar diphosphatase: Tgr7_2431; GMP/IMP 5'-nucleotidase: Tgr7_2930.
(2) Guanosine <=> Guanine. Guanosine + Orthophosphate <=> Guanine + alpha-D-Ribose 1-phosphate (R02147, EC 2.4.2.1). Catalysed by purine-nucleoside/S-methyl-5'-thioadenosine phosphorylase / adenosine deaminase: Tgr7_0816; purine/pyrimidine-nucleoside phosphorylase: Tgr7_0015.
(3) Guanine => Xanthine. Reaction R01676. No gene is listed for this step.
(4) Xanthine => Urate. Reaction R02103 or R02107. No gene is listed for this step.

Further reactions:
D-Ribose 5-phosphate => 5-Phospho-alpha-D-ribose 1-diphosphate. ATP + D-Ribose 5-phosphate <=> AMP + 5-Phospho-alpha-D-ribose 1-diphosphate (R01049, EC 2.7.6.1). Catalysed by ribose-phosphate pyrophosphokinase: Tgr7_0527.
Hypoxanthine => IMP. IMP + Diphosphate <=> Hypoxanthine + 5-Phospho-alpha-D-ribose 1-diphosphate (R01132, EC 2.4.2.8). Catalysed by hypoxanthine phosphoribosyltransferase: Tgr7_1752.
dAMP <=> dADP. ATP + dAMP <=> ADP + dADP (R01547, EC 2.7.4.3). Catalysed by adenylate kinase: Tgr7_0354, Tgr7_2713.
dAMP <=> Deoxyadenosine. dAMP + H2O <=> Deoxyadenosine + Orthophosphate (R02088, EC 3.1.3.5). Catalysed by 5'/3'-nucleotidase: Tgr7_1432; 5'-nucleotidase / UDP-sugar diphosphatase: Tgr7_2431.
Adenosine <=> AMP. ATP + Adenosine <=> ADP + AMP (R00185, EC 2.7.1.20). Catalysed by adenosine kinase: Tgr7_0173.
Adenosine <=> Adenine. Adenosine + Orthophosphate <=> Adenine + alpha-D-Ribose 1-phosphate (R01561, EC 2.4.2.1). Catalysed by purine-nucleoside/S-methyl-5'-thioadenosine phosphorylase / adenosine deaminase: Tgr7_0816; purine/pyrimidine-nucleoside phosphorylase: Tgr7_0015.
Xanthine => Xanthosine 5'-phosphate. Xanthosine 5'-phosphate + Diphosphate <=> Xanthine + 5-Phospho-alpha-D-ribose 1-diphosphate (R02142, EC 2.4.2.8). Catalysed by hypoxanthine phosphoribosyltransferase: Tgr7_1752.
Xanthosine 5'-phosphate => Xanthosine. Xanthosine 5'-phosphate + H2O <=> Xanthosine + Orthophosphate (R02719, EC 3.1.3.5). Catalysed by 5'/3'-nucleotidase: Tgr7_1432; 5'-nucleotidase / UDP-sugar diphosphatase: Tgr7_2431.
Xanthosine <=> Xanthine. Xanthosine + Orthophosphate <=> Xanthine + alpha-D-Ribose 1-phosphate (R02297, EC 2.4.2.1). Catalysed by purine/pyrimidine-nucleoside phosphorylase: Tgr7_0015.
Urea => HCO3- + Ammonia. Urea + 2 H2O <=> HCO3- + 2 Ammonia (R13420, EC 3.5.1.5). Catalysed by urease subunit alpha: Tgr7_3104; urease subunit beta: Tgr7_3103; urease subunit gamma: Tgr7_3102.
P1,P4-Bis(5'-adenosyl)tetraphosphate => ADP. P1,P4-Bis(5'-adenosyl)tetraphosphate + H2O <=> 2 ADP (R00125, EC 3.6.1.41). Catalysed by bis(5'-nucleosyl)-tetraphosphatase (symmetrical): Tgr7_2728.
ATP => AMP. ATP + H2O <=> AMP + Diphosphate (R00087, EC 3.6.1.9). Catalysed by nucleoside triphosphate diphosphatase: Tgr7_2504.
ATP => 3',5'-Cyclic AMP. ATP <=> 3',5'-Cyclic AMP + Diphosphate (R00089, EC 4.6.1.1). Catalysed by adenylate cyclase: Tgr7_0672.
3',5'-Cyclic AMP => AMP. 3',5'-Cyclic AMP + H2O <=> AMP (R00191, EC 3.1.4.53). Catalysed by 3',5'-cyclic-AMP phosphodiesterase: Tgr7_0570.
Guanine => GMP. GMP + Diphosphate <=> Guanine + 5-Phospho-alpha-D-ribose 1-diphosphate (R01229, EC 2.4.2.8). Catalysed by hypoxanthine phosphoribosyltransferase: Tgr7_1752.
dGTP => dGMP. dGTP + H2O <=> dGMP + Diphosphate (R01855, EC 3.6.1.-). Catalysed by XTP/dITP diphosphohydrolase: Tgr7_2961.
dGMP <=> Deoxyguanosine. dGMP + H2O <=> Deoxyguanosine + Orthophosphate (R01968, EC 3.1.3.5). Catalysed by 5'/3'-nucleotidase: Tgr7_1432; 5'-nucleotidase / UDP-sugar diphosphatase: Tgr7_2431.
dGMP <=> dGDP. ATP + dGMP <=> ADP + dGDP (R02090, EC 2.7.4.8). Catalysed by guanylate kinase: Tgr7_3187.
N6-Succino-2-amino-2'-deoxyadenylate => dZMP. N6-Succino-2-amino-2'-deoxyadenylate <=> dZMP + Fumarate (R12851, EC 4.3.2.2). Catalysed by adenylosuccinate lyase: Tgr7_1849.
dZMP => dZDP. dZMP + ATP <=> dZDP + ADP (R12852, EC 2.7.4.8). Catalysed by guanylate kinase: Tgr7_3187.
dZDP => dZTP. dZDP + ATP <=> dZTP + ADP (R12853, EC 2.7.4.6). Catalysed by nucleoside-diphosphate kinase: Tgr7_2052.
dGTP => Deoxyguanosine. dGTP + H2O <=> Deoxyguanosine + Triphosphate (R01856, EC 3.1.5.1). Catalysed by dGTPase: Tgr7_3031.
GTP => GMP. GTP + H2O <=> GMP + Diphosphate (R00426, EC 3.6.1.9). Catalysed by nucleoside triphosphate diphosphatase: Tgr7_2504.
GTP => Guanosine 3'-diphosphate 5'-triphosphate. ATP + GTP <=> AMP + Guanosine 3'-diphosphate 5'-triphosphate (R00429, EC 2.7.6.5). Catalysed by GTP pyrophosphokinase: Tgr7_2113; GTP diphosphokinase / guanosine-3',5'-bis(diphosphate) 3'-diphosphatase: Tgr7_3185.
Guanosine 3'-diphosphate 5'-triphosphate <=> Guanosine 3',5'-bis(diphosphate). Guanosine 3'-diphosphate 5'-triphosphate + H2O <=> Guanosine 3',5'-bis(diphosphate) + Orthophosphate (R03409, EC 3.6.1.11, 3.6.1.40). Catalysed by exopolyphosphatase / guanosine-5'-triphosphate,3'-diphosphate pyrophosphatase: Tgr7_2467.
Guanosine 3',5'-bis(diphosphate) <=> GDP. Guanosine 3',5'-bis(diphosphate) + H2O <=> GDP + Diphosphate (R00336, EC 3.1.7.2). Catalysed by GTP diphosphokinase / guanosine-3',5'-bis(diphosphate) 3'-diphosphatase: Tgr7_3185.
GTP => 3',5'-Cyclic GMP. GTP <=> 3',5'-Cyclic GMP + Diphosphate (R00434, EC 4.6.1.1). Catalysed by adenylate cyclase: Tgr7_0672.
IDP <=> ITP. ATP + IDP <=> ADP + ITP (R00722, EC 2.7.4.6). Catalysed by nucleoside-diphosphate kinase: Tgr7_2052.
ITP => IMP. ITP + H2O <=> IMP + Diphosphate (R00720, EC 3.6.1.66). Catalysed by XTP/dITP diphosphohydrolase: Tgr7_2961; nucleoside triphosphate diphosphatase: Tgr7_2504.
ADP-ribose => D-Ribose 5-phosphate. ADP-ribose + H2O <=> AMP + D-Ribose 5-phosphate (R01054, EC 3.6.1.13, 3.6.1.-). Catalysed by ADP-ribose diphosphatase: Tgr7_1377; ADP compounds hydrolase: Tgr7_2931.
alpha-D-Ribose 1-phosphate <=> D-Ribose 5-phosphate (R01057, EC 5.4.2.2). Catalysed by phosphoglucomutase: Tgr7_1484.
XTP => Xanthosine 5'-phosphate. XTP + H2O <=> Xanthosine 5'-phosphate + Diphosphate (R02720, EC 3.6.1.66). Catalysed by XTP/dITP diphosphohydrolase: Tgr7_2961.
dIDP <=> dITP. ATP + dIDP <=> ADP + dITP (R03530, EC 2.7.4.6). Catalysed by nucleoside-diphosphate kinase: Tgr7_2052.
dITP => 2'-Deoxyinosine 5'-phosphate. dITP + H2O <=> 2'-Deoxyinosine 5'-phosphate + Diphosphate (R03531, EC 3.6.1.66). Catalysed by XTP/dITP diphosphohydrolase: Tgr7_2961.
3'-AMP => Adenosine. 3'-AMP + H2O <=> Adenosine + Orthophosphate (R01562, EC 3.1.3.6). Catalysed by 5'/3'-nucleotidase: Tgr7_1432.
Guanosine 3'-phosphate => Guanosine. Guanosine 3'-phosphate + H2O <=> Guanosine + Orthophosphate (R02148, EC 3.1.3.6). Catalysed by 5'/3'-nucleotidase: Tgr7_1432.
Sulfate => Adenylyl sulfate. ATP + Sulfate <=> Diphosphate + Adenylyl sulfate (R00529, EC 2.7.7.4). Catalysed by sulfate adenylyltransferase: Tgr7_0353.

Compounds on the reference map, across all species:
ATP; ADP; CO2; Ammonia; AMP; GDP; Glycine; DNA; GTP; RNA; Glyoxylate; 3'-Phosphoadenylyl sulfate; Adenosine 3',5'-bisphosphate; Sulfate; L-Glutamine; ITP; Urea; IDP; D-Ribose 5-phosphate; 5-Phospho-alpha-D-ribose 1-diphosphate; IMP; dATP; GMP; Adenine; Carbamoyl phosphate; dADP; Oxalate; Adenosine; Adenylyl sulfate; Guanine; Hypoxanthine; dGTP; HCO3-; Inosine; ADP-ribose; Deoxyguanosine; dAMP; dGDP; dGMP; Urate; Xanthine; Guanosine; Allantoate; Deoxyadenosine; 3',5'-Cyclic AMP; (S)-Ureidoglycolate; alpha-D-Ribose 1-phosphate; Xanthosine 5'-phosphate; XTP; Oxalureate; 3',5'-Cyclic GMP; Guanosine 3',5'-bis(diphosphate); P1,P4-Bis(5'-adenosyl)tetraphosphate; P1,P4-Bis(5'-guanosyl) tetraphosphate; dIDP; dITP; 3'-AMP; Oxamate; Xanthosine; (S)-Ureidoglycine; (R)(-)-Allantoin; (S)-Allantoin; 2',3'-Cyclic AMP; N-Formiminoglycine; 5-Phosphoribosylamine; Aminoimidazole ribotide; Adenosine tetraphosphate; Inosine 5'-tetraphosphate; N6-(1,2-Dicarboxyethyl)-AMP; 5'-Phosphoribosylglycinamide; 5-Amino-4-imidazolecarboxyamide; 5'-Phosphoribosyl-N-formylglycinamide; P1,P4-Bis(5'-xanthosyl) tetraphosphate; Guanosine 3'-diphosphate 5'-triphosphate; 2-(Formamido)-N1-(5'-phosphoribosyl)acetamidine; 1-(5'-Phosphoribosyl)-5-amino-4-imidazolecarboxamide; 1-(5'-Phosphoribosyl)-5-formamido-4-imidazolecarboxamide; 1-(5-Phospho-D-ribosyl)-5-amino-4-imidazolecarboxylate; 1-(5'-Phosphoribosyl)-5-amino-4-(N-succinocarboxamide)-imidazole; 5-Aminoimidazole; Deoxyinosine; Urate-3-ribonucleoside; 5-Ureido-4-imidazole carboxylate; 5-Amino-4-imidazole carboxylate; Acetyl adenylate; Guanosine 3'-phosphate; 2',3'-Cyclic GMP; Imidazolone; 2'-Deoxyinosine 5'-phosphate; P1,P3-Bis(5'-adenosyl) triphosphate; 5'-Benzoylphosphoadenosine; 5'-Butyrylphosphoinosine; 5-Hydroxyisourate; 5-Hydroxy-2-oxo-4-ureido-2,5-dihydro-1H-imidazole-5-carboxylate; 5-Carboxyamino-1-(5-phospho-D-ribosyl)imidazole; N6-Succino-2-amino-2'-deoxyadenylate; dZMP; dZDP; dZTP; 8-Hydroxyadenine; 2,8-Dihydroxyadenine

Modules complete in this genome:
De novo purine biosynthesis, PRPP + glutamine => IMP (M00048)
Adenine ribonucleotide biosynthesis, IMP => ADP,ATP (M00049)
Guanine ribonucleotide biosynthesis, IMP => GDP,GTP (M00050)
Deoxyribonucleotide biosynthesis, ADP/GDP/CDP/UDP => dATP/dGTP/dCTP/dUTP (M00053)
PRPP biosynthesis, ribose-5P => PRPP (M00005)

Related pathways:
Pentose phosphate pathway; Arginine biosynthesis; Alanine, aspartate and glutamate metabolism; Glycine, serine and threonine metabolism; Histidine metabolism; Glyoxylate and dicarboxylate metabolism; Thiamine metabolism; Riboflavin metabolism; Folate biosynthesis
